Organism: Canis lupus familiaris
Source: TargetScanHuman 8.0
Method: default predictions from seed matches in 3' UTRs; a lower score predicts stronger repression; sites lie in this species' sequence aligned to the human 3' UTR, and genes are matched by the human symbol

Cumulative weighted context++ score -0.4 or lower (97):
ADO APBB2 ARF1 ASB7 C14orf28 C6orf120 C8orf44-SGK3 C9orf40 CADM2 CBFB CFL2 CITED2 CKAP4 DCP1A DDIT4 DSE EFHD1 EIF1AX EPHA4 FAM168B FEM1C FFAR4 FURIN GALNT7 GFPT2
GLRA3 GRB2 ING2 INHBB KCNC3 KCND1 KCNIP2 KCNQ4 KCTD6 KDSR KLF13 KLF3 KLF5 KLF7 LIMS1 MATN2 ME1 MFAP3L MOV10 MYCBP NEUROD1 NEUROD6 NFE2L2 NFIA NFIC
NPTN NUDT4 NUFIP1 ORC2 OXR1 PARD6B PAX2 PDE7A PEA15 PHOSPHO1 PIK3R1 PLCB1 PLEKHA3 PRRC1 PTAR1 RAP2B RASSF4 RBAK RBBP5 RNPEP RPL22 RYR3 SATB1 SEC22A SERTAD2
SGK3 SIGMAR1 SLC6A15 SMARCD2 SPHK2 SUN2 TAGLN3 TBC1D19 TBPL1 TMSB4X TMSB4Y TNP2 TPCN1 UBE2W USP44 UXS1 VAMP2 VWA5B2 YBX1 YIPF2 ZDHHC1 ZNFX1

Score from -0.4 to -0.2 (327):
AC002451.1, ACTN4, ACVR1B, ADAM19, ADAMTS8, ADD1, ADGRA2, AKAP6, AL590483.1, AMOT, ANGPT1, ANK1, ANK3, ANKRD10, ANKRD29, APC, APP, APPL1, ARID1A, ARL4A, ATG5, ATP13A3, ATP2C1, AUTS2, AZIN1,
AZIN2, B3GAT2, BCL2, BMPR2, BPNT2, BRMS1L, BTBD7, C16orf52, C5orf24, C6orf62, CALN1, CAMK2G, CAMKK2, CANX, CAP1, CAPN15, CASK, CCDC144A, CCNJ, CDK13, CELF6, CIB2, CLCN5, CLMP, CNN3,
CPEB2, CREB5, CSNK1A1, CTDSPL2, CYFIP2, DAB2, DACH1, DCLK1, DCP2, DESI2, DEXI, DKK2, DLG2, DLGAP2, DLL4, DMXL2, DNM3, DOC2A, DOT1L, DPY19L1, DUSP3, EDEM1, EFNB2, ELAVL4, ELL2,
EPC1, ERO1B, EXT1, FAM184B, FAR1, FBXL3, FBXO33, FERMT2, FLI1, FOXO1, FOXO3, FXR1, FZD3, GAB1, GABPB2, GABRA1, GALNT3, GAN, GAREM, GJA9, GKAP1, GLCCI1, GMCL1, GNAI3, GOLPH3,
GPHN, GPR158, GRIK4, GRIP1, GXYLT1, GXYLT2, HACD2, HIPK3, HNRNPA1, HOXC11, HOXC12, HOXC8, HTR1F, IFFO2, IFIT5, INHBA, IPO7, IRF2, IRS2, IRX2, ITPR1, ITSN2, JAG1, JAKMIP3, JARID2,
KANSL1, KBTBD8, KCNA1, KCNA6, KCNB1, KCNH7, KCNIP4, KCNMB2, KCNQ3, KCTD5, KCTD9, KDM6A, KLHL3, KMT2A, KMT2B, KPNA5, LAMP1, LAMP5, LPPR4, LRCH1, LRIG3, LRP12, LRRC57, MAFA, MCFD2,
MCL1, MDN1, MEF2A, METAP1, MFHAS1, MIER3, MKNK2, MOB1B, MON2, MORC3, MPPED2, MTDH, MTF2, MTMR12, MYB, MYCL, NCOA2, NEBL, NEFM, NEUROD4, NFATC2, NFATC3, NIBAN2, NMT2, NOVA1,
NR3C2, NUP43, NUP58, ONECUT2, OSBPL6, OTUD4, OTUD7B, OTX2, PAXBP1, PCDH8, PCLO, PDP1, PDP2, PELI1, PHF3, PHIP, PIGA, PIP4P2, PITPNB, PKIG, PKN2, PLPBP, POFUT1, POU4F1, PPARGC1A,
PPP2R2B, PPP3CA, PRKAB2, PROX1, PRR16, PTBP1, PTCH1, PTF1A, PTPN14, PURA, PXK, RAB7A, RABGAP1, RAI14, RAP2C, RASA1, RCHY1, RCOR1, REST, RGS7BP, RHOU, RICTOR, RNF125, RNF26, ROCK1,
ROCK2, ROR1, RPS6KB1, RTTN, RYR2, SAMD12, SBNO2, SCAMP5, SCN3A, SCRT2, SEMA4G, SEPTIN8, SETD7, SGCD, SH2B3, SH3BP4, SLC10A3, SLC35A3, SLC4A4, SLCO5A1, SMARCA5, SMIM14, SNTB2, SOCS5, SOST,
SOX11, SOX8, SP3, SP4, SP8, SPOPL, SPRED1, SPTSSB, SPTY2D1, SRC, SRSF1, SRSF10, SSBP3, STEAP2, SYN1, SYT10, SYT4, TAF5, TBX3, TCERG1L, TCF4, TES, TESK2, TFAM, TGFB2,
TGFBR1, TLCD2, TMED8, TMEM178A, TMEM181, TMEM25, TMX1, TNRC6A, TNRC6B, TNRC6C, TP53INP2, TPBG, TRAK2, TRIP11, TSC22D4, TSHZ1, TTC28, TTYH3, TXNDC11, UBN2, UNC5C, USP28, USP6, UTRN, UTY,
VASH2, VPS37A, VSTM2A, WASF2, WIPF2, WWP1, XKR7, XYLT2, ZBTB2, ZBTB21, ZBTB26, ZBTB43, ZC2HC1A, ZCCHC14, ZCCHC2, ZDHHC2, ZDHHC6, ZEB2, ZFPM2, ZNF146, ZNF148, ZNF385D, ZNF449, ZNF592, ZNF621,
ZNF654, ZNF704

Score weaker than -0.2, or not scored (425):
SCN5A, PCDHA9, DLX1, MAPK4, CLTC, CACNB4, TRAF3, WIPF1, DAB1, MIDEAS, RP5-850E9.3, PCDHA3, IKZF1, ARPP19, MDGA2, ATXN3, AKT3, ATF6, EFNA3, PDE4D, FLRT2, NHSL3, ANKRD40, PCDHA11, NAA15,
MYO5A, PCDHA7, CABP7, PKP4, ZFYVE9, B3GALNT2, DAGLA, POLH, TBX2, E2F3, NCAM2, RUNX1T1, CREBBP, SGIP1, MAP3K1, TBC1D30, SLC38A1, PDGFA, NDUFB9, FAF1, IKZF2, RGS17, HNRNPK, CAMK1D, FRK,
HCN1, CDK8, BBX, PALM2AKAP2, HAUS3, HECW1, FAT3, LGI2, SLC30A3, NAV3, RABL3, VIRMA, RASGRF2, PCDHA8, CHM, ACVR2A, JOSD1, TRIM71, HELZ, DYRK1A, ONECUT1, MIMS2, CHRM2, PPARGC1B, C21orf91,
SNAP25, RSBN1, TET3, ANKRD50, HCFC2, KDM7A, PCDHGA12, RO60, PRDM2, FSD1L, ATP2B4, RALA, MAT2A, CPEB4, MTRF1L, CDON, BPTF, C20orf112, SORL1, WWC2, ZNRF2, SCML2, LOC119863909, FRS2, SMAD5,
ATAD2B, STMN2, TMEM192, SENP7, TMEM64, C6orf106, OTUD7A, IQCK, FYTTD1, FYN, PKHD1, PXMP4, CBX5, TRPS1, LARP1, OTULIN, NMNAT2, B4GALT1, NFIB, XYLT1, FRMD5, PCDHGA9, SHC1, KCNK10, CAND1,
SIX3, USP9Y, LRRC58, TPPP, UBFD1, CDH6, ZNF521, RNF152, STX1B, PPM1H, AIDA, FAT2, PTPRD, DCT, SPTBN1, ZMYND11, CMIP, RAD54L2, ABCC12, TRIO, LCOR, CEP350, MAP4K5, ATP2B2, SH3KBP1,
GLCE, STAU2, KIF26B, PCDHGC5, ARID4A, VCL, LAMC1, ZMAT3, DAAM1, RBM26, USP49, HACD1, KLF6, UBE3B, AFF1, MTF1, GPR155, PDS5A, SS18, SUV420H1, APLP2, CREM, IGSF10, ZC3HAV1, STRN,
ATP2A2, MPP2, BSN, SNCA, ZNF609, ELAVL2, POU2F1, PHF7, PCDHGA2, ZMIZ1, DTX3, BAG4, PCDHAC1, RYK, NUFIP2, SMARCC1, HECW2, UBA2, TIA1, PCDHA10, ZNF275, SEPTIN11, CHD1, ABAT, AGO3,
PAPOLG, TMEM233, IGF1R, NAV1, SUN1, SLAIN2, TFEC, MAP2K6, WDR47, ARK2C, NBEA, EBF2, DVL3, PRKACB, IFNAR2, BMAL1, CACNA1C, KCNK3, BACH2, RNGTT, CREBRF, ACOT13, PCDH7, ATXN7, NF1,
NEUROD2, HMCES, SOCS2, SEMA4F, CCDC50, LOC490151, PRKG1, ADAM10, PCDHGA8, TENT4A, IKZF5, MBTD1, USP9X, ZSWIM5, KLHL5, NRARP, LOC608110, AGO1, PCDHGC4, NXPE3, KCTD16, LOC478037, MAPK1IP1L, ELOC, SLC9A6,
KRT222, TNKS, PPP1R12A, UBE2K, PHF21A, JADE1, XKR4, RANBP2, HERC3, SLC9A9, CMC1, ELK4, SPTBN4, PPP1R12B, CCNT1, SOX6, FBRSL1, PCDHAC2, BOD1L1, SCN8A, CYTH3, SRPK1, TET2, EFHD2, PCDHA12,
SGMS2, RNF213, ZCCHC24, UHRF2, USP31, TP53INP1, CLASP2, MEF2C, RCAN3, ARNT, ZDHHC20, PTGFRN, ARHGAP36, FAM177A1, SYT1, TMEM170B, DCAF5, ATP8A1, NR5A2, SP9, PHF13, SESN3, SLC44A1, KDM5A, NAA50,
NECTIN3, UBR7, ZNF703, QKI, RUNX2, TMEM151B, PTCHD4, ZBTB20, ZNF652, KCNK12, DMD, RPL36A-HNRNPH2, ZBTB10, TMEM167A, TGFBR2, MRE11, MFN1, SLC25A12, PCDHA1, VIL1, ZNF35, PPRC1, PKNOX2, ERI2, CADM3,
FMR1, ROBO2, UBE2G1, GGCX, MBD6, PCDHGA5, BEND4, FGFR2, CCND2, YTHDC1, TFDP2, NAV2, ASIC2, LNPEP, FAM168A, PLXNA4, CLCN3, ZNF827, EEIG1, FZD4, PCDHGB1, ACAP3, CCSER2, CRMP1, STON2,
HEY2, FIGN, ZNF462, PRDM16, THAP2, GPR4, DNAJB4, SLC16A7, ABHD13, MSI2, ZSWIM6, GATAD2A, GRIK2, ZC3H12C, PCDHA4, RBM7, LHX9, SNPH, TLK1, CUX2, SNTB1, WNK3, RAB11FIP2, TXLNG, EXOC8,
NEK9, FBXO32, SAR1B, PCDHA6, PCDHGB3, TMEM168, C2CD2, PPM1D, KPNA4, CELF2, INO80D, BMPR1A, AP3B1, SMURF1, UNKL, HLCS, PRKAR2B, RIC8B, WRNIP1, ANKRD52, ADAM23, VEZF1, PCDHGA4, WDR26, MAGI1,
IDE, CACNA1B, RSF1, RPS6KA5, CRTC1, STYX, KIAA1549, KREMEN1, DPYSL5, ASXL1, LOC478038, KDM2B, ATXN1L, HDLBP, AC012123.1, CIC, FAM171A1, TM9SF3, MTHFD2, PTPN3, ATOSA, FAM135B, AP5M1, TNIK, UBR1

microRNA family: miR-153 (seed UGCAUAG)
Members: cfa-miR-153 UUGCAUAGUCACAAAAGUGA
